# Virion - Herpesvirus - Oncorhynchus masou masou (cherry salmon)
KEGG pathway omm03266
Organism: Oncorhynchus masou masou (cherry salmon) (Eukaryotes > Animals > Fishes > other Teleostei)
The steps and any description are KEGG's general ones. This genome's genes are matched to them by orthology.
Class: Genetic Information Processing > Information processing in viruses

Genes:
  ide (135510860): (RefSeq) insulin-degrading enzyme [K01408; EC 3.4.24.56]
  135512451: insulin-degrading enzyme-like isoform X1 [K01408; EC 3.4.24.56]
  135503930: tumor necrosis factor receptor superfamily member 14 [K05152]
  135503931: tumor necrosis factor receptor superfamily member 14 [K05152]
  135503932: tumor necrosis factor receptor superfamily member 14 [K05152]
  135503933: tumor necrosis factor receptor superfamily member 14 [K05152]
  135503936: tumor necrosis factor receptor superfamily member 14 [K05152]
  135503937: tumor necrosis factor receptor superfamily member 14 [K05152]
  135503938: tumor necrosis factor receptor superfamily member 14 [K05152]
  135503939: tumor necrosis factor receptor superfamily member 14 [K05152]
  135503941: tumor necrosis factor receptor superfamily member 14 [K05152]
  135533280: tumor necrosis factor receptor superfamily member 14 [K05152]
  135532584: nectin-1-like [K06081]
  135549437: nectin-1-like [K06081]
  135553265: LOW QUALITY PROTEIN: nectin-1-like [K06081]
  135504151: integrin alpha-5-like [K06484]
  itga5 (135528341): integrin alpha-5 [K06484]
  135539603: integrin alpha-5-like isoform X1 [K06484]
  135541418: integrin alpha-5-like [K06484]
  135504838: integrin beta-3-like isoform X1 [K06493]
  135554012: integrin beta-3-like [K06493]
  135555744: integrin beta-3-like [K06493]
  135520362: poliovirus receptor-like isoform X1 [K06531]
  135522126: poliovirus receptor-like isoform X1 [K06531]
  135549984: poliovirus receptor-like isoform X1 [K06531]
  pvrl2l (135552237): PVR cell adhesion molecule related 2 like isoform X1 [K06531]
  135557580: LOW QUALITY PROTEIN: cation-independent mannose-6-phosphate receptor-like [K06564]
